Corynebacterium glutamicum SCgG2
================================

Carbohydrate-active enzymes of this genome, by CAZy family (locus or protein name [GenBank protein]).
Taxonomy ID: 1232383
Lineage: cellular organisms; Bacteria; Bacillati; Actinomycetota; Actinomycetes; Mycobacteriales; Corynebacteriaceae; Corynebacterium; Corynebacterium glutamicum
Glycoside Hydrolases (GH) in 23 proteins; GlycosylTransferases (GT) in 36 proteins; Carbohydrate Esterases (CE) in 5 proteins; Carbohydrate-Binding Modules (CBM) in 3 proteins

GH1
  C629_13920 [AGN23374.1]
  C629_13295 [AGN23249.1]
GH3
  C629_01965 [AGN21005.1]
  C629_13980 [AGN23386.1]
GH13
  C629_10255 [AGN22647.1]
  C629_06945 [AGN21989.1]
  C629_05355 [AGN21679.1]
  C629_11140 [AGN22824.1]
GH15
  C629_10960 [AGN22788.1]
GH32
  C629_06420 [AGN21886.1]
  C629_13000 [AGN23190.1]
GH33
  C629_13030 [AGN23196.1]
  C629_08565 [AGN22311.1]
GH39
  C629_00185 [AGN20655.1]
GH76
  C629_13590 (fragment) [AGN23308.1]
GH77
  C629_11110 [AGN22818.1]
GHnc
  C629_05395 [AGN21687.1]
  C629_05010 [AGN21610.1]
  C629_05700 [AGN21748.1]
  C629_05090 [AGN21626.1]
GT2
  C629_01340 [AGN20880.1]
  C629_08200 [AGN22238.1]
  C629_03930 [AGN21396.1]
  C629_02020 [AGN21016.1]
  C629_05980 [AGN21800.1]
  C629_02010 [AGN21014.1]
  C629_03435 [AGN21297.1]
  C629_04485 [AGN21507.1]
  C629_14140 [AGN23418.1]
GT4
  C629_00165 [AGN20651.1]
  C629_10595 [AGN22715.1]
  C629_00140 [AGN20646.1]
  C629_00170 [AGN20652.1]
  C629_02180 [AGN21048.1]
  C629_02370 [AGN21086.1]
  C629_02920 [AGN21194.1]
  C629_06425 [AGN21887.1]
  C629_09085 [AGN22415.1]
  C629_14030 [AGN23396.1]
  C629_00180 (fragment) [AGN20654.1]
GT20
  C629_12915 [AGN23173.1]
GT28
  C629_10455 (MurG) [AGN22687.1]
GT35
  C629_07355 [AGN22071.1]
  C629_10100 (fragment) [AGN22616.1]
GT39
  C629_05360 [AGN21680.1]
GT51
  C629_14675 [AGN23523.1]
  C629_01780 [AGN20968.1]
GT53
  C629_01285 [AGN20869.1]
GT81
  C629_06400 [AGN21882.1]
GT85
  C629_01290 [AGN20870.1]
GT87
  C629_10550 [AGN22706.1]
  C629_10545 [AGN22705.1]
GT87+GT87
  C629_10565 [AGN22709.1]
GT89
  C629_14125 [AGN23415.1]
GT119
  C629_10460 [AGN22688.1]
  C629_00300 [AGN20676.1]
CE1
  C629_14120 [AGN23414.1]
  C629_14110 [AGN23412.1]
CE9
  C629_13010 [AGN23192.1]
CE14
  C629_06340 [AGN21870.1]
  C629_05760 [AGN21758.1]
CBM48+GH13
  C629_10200 [AGN22636.1]
  C629_06940 [AGN21988.1]
  C629_10290 [AGN22654.1]